KDO(2)-lipid A biosynthesis in Hyphomicrobium denitrificans ATCC 51888

Class: Glycolipid biosynthesis. Proteins placed by automatic annotation (unreviewed entries).

Other members. Genes: acpP (Hden_1710, D8JYR5)
